Sulfur relay system - Pandoraea oxalativorans
KEGG pathway pox04122
Organism: Pandoraea oxalativorans (Prokaryotes > Bacteria > Betaproteobacteria > Pandoraea)
Projected from a reference pathway through KEGG orthologs, so not all of it need apply to this organism.
Class: Genetic Information Processing > Folding, sorting and degradation

[Interactions and regulation (reference wiring, genes placed by orthology)]
MB84_06230 [iscS]/MB84_13255 [iscS] activates MB84_19775 [TST]/MB84_20870 [TST].
MB84_06230 [iscS]/MB84_13255 [iscS] activates MB84_20935 [tusA].
MB84_15205 [moaD]/MB84_14595 [moaD] binds MB84_07075 [moeB].
MB84_15205 [moaD]/MB84_14595 [moaD] activates MB84_15210 [MOCS2B].
MB84_06230 [iscS]/MB84_13255 [iscS] activates MB84_07075 [moeB].

[Genes]
MB84_06230: class V aminotransferase [K04487; EC 2.8.1.7]
MB84_13255: cysteine desulfurase IscS [K04487; EC 2.8.1.7]
MB84_19775: hypothetical protein [K01011; EC 2.8.1.1, 2.8.1.2]
MB84_20870: 3-mercaptopyruvate sulfurtransferase [K01011; EC 2.8.1.1, 2.8.1.2]
MB84_20935: response regulator SirA [K04085; EC 2.8.1.-]
MB84_09070: tRNA 2-thiouridine(34) synthase MnmA [K00566; EC 2.8.1.13]
MB84_15210: molybdenum cofactor biosynthesis protein MoaE [K03635; EC 2.8.1.12]
MB84_00205: cyclic pyranopterin phosphate synthase [K03639; EC 4.1.99.22]
MB84_15205: molybdopterin converting factor subunit 1 [K03636]
MB84_14595: thiamine biosynthesis protein ThiS [K03636]
MB84_07075: molybdopterin biosynthesis protein MoeB [K21029; EC 2.7.7.80]
MB84_22920: molybdenum cofactor biosynthesis protein C [K03637; EC 4.6.1.17]
MB84_12920: molybdopterin adenylyltransferase [K03831; EC 2.7.7.75]
MB84_02600: thiamine biosynthesis protein ThiS [K03154]
